A KEGG organism pathway
Organism: Brevibacillus choshinensis (Prokaryotes > Bacteria > Bacilli > Brevibacillus)
Derived from the reference map by orthology, which does not show that the pathway is active here.
Only part of this genome's gene assignments is listed here.

Reactions
- Chloroacetaldehyde => Chloroacetic acid. Chloroacetaldehyde + NAD+ + H2O <=> Chloroacetic acid + NADH + H+ (R05286, EC 1.2.1.3). Catalysed by aldehyde dehydrogenase (NAD+): JNE38_07805.
- Chloroacetic acid => Glycolate. Chloroacetic acid + H2O <=> Glycolate + Hydrochloric acid (R05287, EC 3.8.1.2). Catalysed by 2-haloacid dehalogenase: JNE38_14285.
- trans-3-Chloro-2-propene-1-ol => trans-3-Chloroallyl aldehyde. trans-3-Chloro-2-propene-1-ol + NAD+ <=> trans-3-Chloroallyl aldehyde + NADH + H+ (R05233, EC 1.1.1.1). Catalysed by alcohol dehydrogenase: JNE38_14120; alcohol dehydrogenase, propanol-preferring: JNE38_14120, adhP (JNE38_25010).
- trans-3-Chloroallyl aldehyde => trans-3-Chloroacrylic acid. trans-3-Chloroallyl aldehyde + H2O <=> trans-3-Chloroacrylic acid + 2 H+ (R05237, EC 1.2.1.3). Catalysed by aldehyde dehydrogenase (NAD+): JNE38_07805.
- cis-3-Chloro-2-propene-1-ol => cis-3-Chloroallyl aldehyde. cis-3-Chloro-2-propene-1-ol + NAD+ <=> cis-3-Chloroallyl aldehyde + NADH + H+ (R05234, EC 1.1.1.1). Catalysed by alcohol dehydrogenase: JNE38_14120; alcohol dehydrogenase, propanol-preferring: JNE38_14120, adhP.
- cis-3-Chloroallyl aldehyde => cis-3-Chloroacrylic acid. cis-3-Chloroallyl aldehyde + H2O <=> cis-3-Chloroacrylic acid + 2 H+ (R05238, EC 1.2.1.3). Catalysed by aldehyde dehydrogenase (NAD+): JNE38_07805.

This pathway is Chloroalkane and chloroalkene degradation - Brevibacillus choshinensis.
KEGG pathway bchs00625
Class: Metabolism > Xenobiotics biodegradation and metabolism
